# Two-component system - Metapseudomonas furukawaii
KEGG pathway pfuw02020
Organism: Metapseudomonas furukawaii (Prokaryotes > Bacteria > other Gammaproteobacteria > Metapseudomonas)
The steps and any description are KEGG's general ones. This genome's genes are matched to them by orthology.
Class: Environmental Information Processing > Signal transduction

Two-component signal transduction systems enable bacteria to sense, respond, and adapt to changes in their environment or in their intracellular state. Each two-component system consists of a sensor protein-histidine kinase (HK) and a response regulator (RR). In the prototypical two-component pathway, the sensor HK phosphorylates its own conserved His residue in response to a signal(s) in the environment. Subsequently, the phosphoryl group of HK is transferred onto a specific Asp residue on the RR. The activated RR can then effect changes in cellular physiology, often by regulating gene expression. Two-component pathways thus often enable cells to sense and respond to stimuli by inducing changes in transcription.

Interactions and regulation (reference wiring, genes placed by orthology)
Key: -> activation, -| inhibition, => induced expression, =| repressed expression, --- binding, -+- dissociation, ..> indirect effect, -/- lost interaction, ... state change.
Orthophosphate is linked to KF707C_56010 [phoR] (relation type not given)
KF707C_56010 [phoR] -> KF707C_56000 [phoB] (phosphorylation)
Magnesium cation is linked to KF707C_37170 [phoQ] (relation type not given)
KF707C_37170 [phoQ] -> KF707C_37180 [phoP] (phosphorylation)
KF707C_37180 [phoP] => KF707C_10850 [phoN]
Polymyxin B is linked to KF707C_37170 [phoQ] (relation type not given)
Potassium cation is linked to KF707C_54340 [envZ] (relation type not given)
KF707C_54340 [envZ] -> KF707C_33790 [ompR]/KF707C_54350 [ompR] (phosphorylation)
KF707C_37210 [rstB] -> KF707C_37220 [rstA] (phosphorylation)
KF707C_4160 [creC] -> KF707C_4150 [creB] (phosphorylation)
KF707C_39480 [cpxR] => KF707C_13480 [degP]
KF707C_13840 [csrA] => KF707C_44230 [barA]
KF707C_44230 [barA] -> KF707C_28840 [uvrY] (phosphorylation)
Copper is linked to KF707C_27700 [cusS]/KF707C_55210 [cusS]/KF707C_21330 [cusS] (relation type not given)
KF707C_27700 [cusS]/KF707C_55210 [cusS]/KF707C_21330 [cusS] -> KF707C_27710 [cusR]/KF707C_21340 [cusR] (phosphorylation)
KF707C_27710 [cusR]/KF707C_21340 [cusR] => KF707C_41130 [cusF]; KF707C_27970 [cusB]/KF707C_41110 [cusB]/KF707C_22090 [cusB]; KF707C_27960 [cusA]/KF707C_41120 [cusA]/KF707C_22080 [cusA]
KF707C_3810 [evgS]/KF707C_46210 [evgS]/KF707C_50330 [evgS] -> KF707C_35000 [evgA]/KF707C_3800 [evgA]/KF707C_3830 [evgA] (phosphorylation)
L-Noradrenaline/L-Adrenaline -> KF707C_14710 [qseC]
KF707C_14710 [qseC] -> KF707C_14720 [qseB] (phosphorylation)
KF707C_14720 [qseB] => KF707C_40210 [fliC]; KF707C_39900 [fliA]; KF707C_39850 [motA]/KF707C_52090 [motA]
Potassium cation -> KF707C_33600 [kdpD]
KF707C_33600 [kdpD] -> KF707C_33590 [kdpE] (phosphorylation)
KF707C_33590 [kdpE] => KF707C_33630 [kdpA]; KF707C_33620 [kdpB]; KF707C_33610 [kdpC]; KF707C_33640 [kdpF]
KF707C_13370 [tctE] -> KF707C_13360 [tctD] (phosphorylation)
KF707C_13360 [tctD] => KF707C_36010 [tctA]/KF707C_13320 [tctA]; KF707C_36000 [tctB]/KF707C_13330 [tctB]; KF707C_13340 [tctC]/KF707C_35990 [tctC]
Zinc cation/Lead is linked to KF707C_50020 [zraS]/KF707C_55280 [zraS] (relation type not given)
KF707C_50020 [zraS]/KF707C_55280 [zraS] -> KF707C_48870 [zraR]/KF707C_49530 [zraR] (phosphorylation)
Nitrogen is linked to KF707C_53670 [glnL] (relation type not given)
KF707C_53670 [glnL] -> KF707C_53680 [glnG] (phosphorylation)
KF707C_53680 [glnG] => KF707C_30340 [glnA] group (KF707C_30340 [glnA], KF707C_42200 [glnA], KF707C_4520 [glnA], KF707C_53640 [glnA], KF707C_56620 [glnA], KF707C_14100 [glnA], KF707C_16480 [glnA], KF707C_17380 [glnA], KF707C_1930 [glnA], KF707C_1960 [glnA])
KF707C_49700 [atoC]/KF707C_50010 [atoC] => KF707C_31480 [atoE]; KF707C_32490 [ACAT] group (KF707C_32490 [ACAT], KF707C_33270 [ACAT], KF707C_37900 [ACAT], KF707C_38300 [ACAT], KF707C_48970 [ACAT], KF707C_50680 [ACAT], KF707C_12010 [ACAT], KF707C_12120 [ACAT], KF707C_20930 [ACAT], KF707C_23020 [ACAT], KF707C_25210 [ACAT])
Succinate/(S)-Malate/L-Aspartate is linked to KF707C_54020 [dctB]/KF707C_56700 [dctB] (relation type not given)
KF707C_54020 [dctB]/KF707C_56700 [dctB] -> KF707C_54030 [dctD]/KF707C_56710 [dctD] (phosphorylation)
KF707C_54030 [dctD]/KF707C_56710 [dctD] => KF707C_37140 [dctA]/KF707C_7160 [dctA]
KF707C_8660 [pilS] -> the complex of KF707C_8650 [pilR] + KF707C_9550 [rpoN] (phosphorylation)
the complex of KF707C_8650 [pilR] + KF707C_9550 [rpoN] => KF707C_8890 [pilA]
KF707C_840 [kinB] -> KF707C_850 [algB] (phosphorylation)
KF707C_850 [algB] => KF707C_11170 [algD]
L-Noradrenaline/L-Adrenaline is linked to KF707C_14710 [qseC] (relation type not given)
the complex of KF707C_3090 [pilJ] + KF707C_3110 [chpA] + KF707C_3080 [pilI] -> KF707C_3060 [pilG]; KF707C_3070 [pilH] (phosphorylation)
the complex of KF707C_39870 [cheA]/KF707C_42730 [cheA] + KF707C_28400 [aer] group (KF707C_28400 [aer], KF707C_36700 [aer], KF707C_41440 [aer], KF707C_890 [aer], KF707C_18790 [aer], KF707C_26230 [mcp], KF707C_26250 [mcp], KF707C_28740 [mcp], KF707C_30770 [mcp], KF707C_37570 [mcp], KF707C_38340 [mcp], KF707C_40580 [mcp], KF707C_40750 [mcp], KF707C_42710 [mcp], KF707C_42750 [mcp], KF707C_42850 [mcp], KF707C_43260 [mcp], KF707C_45950 [mcp], KF707C_46820 [mcp], KF707C_47650 [mcp], KF707C_50980 [mcp], KF707C_8980 [mcp], KF707C_11480 [mcp], KF707C_20840 [mcp], KF707C_21310 [mcp], KF707C_22800 [mcp], KF707C_23670 [mcp], KF707C_25180 [mcp]) + KF707C_39810 [cheW]/KF707C_39820 [cheW]/KF707C_42740 [cheW] -> KF707C_39890 [cheY]/KF707C_42720 [cheY]; KF707C_39860 [cheB]/KF707C_42780 [cheB]; KF707C_34600 [cheV]/KF707C_17450 [cheV] (phosphorylation)
KF707C_39860 [cheB]/KF707C_42780 [cheB] -| KF707C_28400 [aer] group (demethylation)
KF707C_42760 [cheR]/KF707C_17460 [cheR] -> KF707C_28400 [aer] group (methylation)
the complex of KF707C_45850 [wspA] + KF707C_45840 [wspB]/KF707C_45820 [wspD] + KF707C_45810 [wspE] -> KF707C_45790 [wspR]; KF707C_45800 [wspF] (phosphorylation)
KF707C_45800 [wspF] -| KF707C_45850 [wspA] (demethylation)
KF707C_45790 [wspR] is linked to 3',5'-Cyclic diGMP (relation type not given)
KF707C_3110 [chpA] -> KF707C_3120 [chpB] (phosphorylation)
KF707C_3120 [chpB] -| KF707C_3090 [pilJ] (demethylation)
KF707C_3100 [pilK] -> KF707C_3090 [pilJ] (methylation)
KF707C_45830 [wspC] -> KF707C_45850 [wspA] (methylation)
KF707C_54960 [algZ] -> KF707C_54950 [algR] (phosphorylation)
KF707C_54950 [algR] => KF707C_11170 [algD]
KF707C_40150 [flrA] => KF707C_40140 [flrB]
KF707C_40140 [flrB] -> KF707C_40130 [flrC] (phosphorylation)
KF707C_9550 [rpoN] => KF707C_40140 [flrB]
KF707C_9550 [rpoN] => KF707C_39010 [aauS]
KF707C_39010 [aauS] -> KF707C_39020 [aauR] (phosphorylation)
KF707C_39020 [aauR] => KF707C_39000 [gltL]; KF707C_38990 [gltK]; KF707C_38980 [gltJ]; KF707C_38970 [gltI]
L-Glutamate is linked to KF707C_39010 [aauS] (relation type not given)
KF707C_9320 [regB] -> KF707C_9330 [regA] (phosphorylation)
KF707C_9330 [regA] => KF707C_30360 [CYC]/KF707C_37290 [CYC]; KF707C_9850 [UQCRFS1]; KF707C_9860 [CYTB]; KF707C_9870 [CYC1]; KF707C_18670 [ccoN]/KF707C_18710 [ccoN]; KF707C_18660 [ccoO]/KF707C_18700 [ccoO]; KF707C_18650 [ccoQ]/KF707C_18690 [ccoQ]; KF707C_18640 [ccoP]/KF707C_18680 [ccoP]; KF707C_8100 [cydA]; KF707C_8110 [cydB]
KF707C_23610 [sagS] -> KF707C_40040 [hptB] (phosphorylation)
KF707C_40040 [hptB] -> KF707C_40050 [hsbR] (phosphorylation)
KF707C_40050 [hsbR] -| KF707C_40060 [hsbA] (phosphorylation)
KF707C_40060 [hsbA] -| KF707C_17430 [flgM]
KF707C_17430 [flgM] -| KF707C_39900 [fliA]
KF707C_33740 [two-component system, sensor histidine kinase] -> KF707C_40040 [hptB] (phosphorylation)
KF707C_28940 [two-component system, sensor histidine kinase] -> KF707C_40040 [hptB] (phosphorylation)

Genes
KF707C_56010: phosphate regulon sensor protein [K07636; EC 2.7.13.3]
KF707C_56000: phosphate regulon transcriptional regulatory protein [K07657]
KF707C_56090: phosphate ABC transporter, periplasmic phosphate-binding protein [K02040]
KF707C_25300: phosphate-binding protein [K02040]
KF707C_37170: sensor protein PhoQ [K07637; EC 2.7.13.3]
KF707C_37180: transcriptional regulatory protein PhoP [K07660]
KF707C_10850: putative phosphatase [K09474; EC 3.1.3.2]
KF707C_54340: osmolarity sensory histidine kinase [K07638; EC 2.7.13.3]
KF707C_33790: transcriptional regulatory protein OmpR [K07659]
KF707C_54350: two-component system response regulator [K07659]
KF707C_39480: DNA-binding response regulator [K07662]
KF707C_37210: sensory histidine kinase in two-component regulatory system with RstA [K07639; EC 2.7.13.3]
KF707C_37220: transcriptional regulatory protein RstA [K07661]
KF707C_13480: HtrA protease/chaperone protein [K04771; EC 3.4.21.107]
KF707C_4160: two-component response regulator CreC [K07641; EC 2.7.13.3]
KF707C_4150: two-component response regulator CreB [K07663]
KF707C_25400: probable Co/Zn/Cd efflux system membrane fusion protein [K07799]
KF707C_25410: acriflavin resistance plasma membrane protein [K07788]
KF707C_25430: acriflavin resistance plasma membrane protein [K07789]
KF707C_27700: heavy metal sensor histidine kinase [K07644; EC 2.7.13.3]
KF707C_55210: heavy metal sensor histidine kinase [K07644; EC 2.7.13.3]
KF707C_21330: osmosensitive K+ channel histidine kinase KdpD [K07644; EC 2.7.13.3]
KF707C_27710: copper-sensing two-component system response regulator CusR [K07665]
KF707C_21340: DNA-binding heavy metal response regulator [K07665]
KF707C_41130: hypothetical protein [K07810]
KF707C_27970: cobalt/zinc/cadmium efflux RND transporter [K07798]
KF707C_41110: cobalt/zinc/cadmium efflux RND transporter [K07798]
KF707C_22090: cobalt/zinc/cadmium efflux RND transporter CzcB [K07798]
KF707C_27960: cobalt-zinc-cadmium resistance protein CzcA [K07787]
KF707C_41120: cobalt-zinc-cadmium resistance protein CzcA [K07787]
KF707C_22080: cobalt-zinc-cadmium resistance protein CzcA [K07787]
KF707C_14710: sensory histidine kinase QseC [K07645; EC 2.7.13.3]
KF707C_14720: two-component system response regulator QseB [K07666]
KF707C_40210: flagellin protein FlaB [K02406]
KF707C_39900: RNA polymerase sigma factor for flagellar operon [K02405]
KF707C_39850: flagellar motor rotation protein MotA [K02556]
KF707C_52090: flagellar motor rotation protein MotA [K02556]
KF707C_33600: osmosensitive K+ channel histidine kinase KdpD [K07646; EC 2.7.13.3]
KF707C_33590: DNA-binding response regulator KdpE [K07667]
KF707C_33630: potassium-transporting ATPase A chain [K01546]
KF707C_33620: potassium-transporting ATPase B chain [K01547; EC 7.2.2.6]
KF707C_33610: potassium-transporting ATPase C chain [K01548]
KF707C_33640: hypothetical protein [K01545]
KF707C_13370: tricarboxylate transport sensor protein TctE [K07649; EC 2.7.13.3]
KF707C_13360: tricarboxylate transport transcriptional regulator TctD [K07774]
KF707C_36010: tricarboxylate transport membrane protein TctA [K07793]
KF707C_13320: tricarboxylate transport membrane protein TctA [K07793]
KF707C_36000: tricarboxylate transport protein TctB [K07794]
KF707C_13330: tricarboxylate transport protein TctB [K07794]
KF707C_13340: tricarboxylate transport protein TctC [K07795]
KF707C_35990: tricarboxylate transport protein TctC [K07795]
KF707C_560: heme A synthase [K02259; EC 1.17.99.9]
dnaA (KF707C_10): chromosomal replication initiator protein DnaA [K02313]
KF707C_44790: membrane protein, putative [K14205; EC 2.3.2.3]
KF707C_43920: outer membrane porin [K18093; EC 3.4.21.-]
KF707C_10840: outer membrane porin, OprD family [K18093; EC 3.4.21.-]
KF707C_18760: outer membrane porin [K18093; EC 3.4.21.-]
KF707C_54960: autolysin sensor kinase [K08082; EC 2.7.13.3]
KF707C_54950: autolysis response regulator [K08083]
KF707C_11170: GDP-mannose 6-dehydrogenase [K00066; EC 1.1.1.132]
KF707C_42010: nitrate/nitrite response regulator protein [K07684]
KF707C_28850: sensor histidine kinase [K07675; EC 2.7.13.3]
KF707C_50320: DNA-binding capsular synthesis response regulator RcsB [K07687]
KF707C_44230: BarA sensory histidine kinase [K07678; EC 2.7.13.3]
KF707C_28840: DNA-binding response regulator [K07689]
KF707C_13840: carbon storage regulator [K03563]
KF707C_3810: hybrid sensory histidine kinase in two-component regulatory system with EvgA [K07679; EC 2.7.13.3]
KF707C_46210: hybrid sensory histidine kinase in two-component regulatory system with EvgA [K07679; EC 2.7.13.3]
KF707C_50330: hypothetical protein [K07679; EC 2.7.13.3]
KF707C_35000: DNA-binding response regulator [K07690]
KF707C_3800: DNA-binding response regulator [K07690]
KF707C_3830: DNA-binding response regulator [K07690]
KF707C_27510: beta-lactamase [K01467; EC 3.5.2.6]
KF707C_3860: outer membrane usher protein [K07347]
KF707C_36260: hypothetical protein [K02651]
KF707C_36230: Flp pilus assembly protein RcpC/CpaB [K02279]
KF707C_36220: type II/IV secretion system secretin RcpA/CpaC [K02280]
KF707C_36170: type II/IV secretion system ATPase TadZ/CpaE [K02282]
KF707C_36160: type II/IV secretion system ATP hydrolase TadA/VirB11/CpaF [K02283; EC 7.4.2.8]
KF707C_36150: Flp pilus assembly protein TadB [K12510]
KF707C_36140: type II/IV secretion system protein TadC [K12511]
KF707C_45360: [Protein-PII] uridylyltransferase [K00990; EC 2.7.7.59]
KF707C_53670: nitrogen regulation protein [K07708; EC 2.7.13.3]
KF707C_53680: nitrogen regulation protein [K07712]
KF707C_30340: glutamine synthetase family protein [K01915; EC 6.3.1.2]
KF707C_42200: glutamine synthetase type I [K01915; EC 6.3.1.2]
KF707C_4520: glutamine synthetase family protein [K01915; EC 6.3.1.2]
KF707C_53640: glutamine synthetase type I [K01915; EC 6.3.1.2]
KF707C_56620: glutamine synthetase family protein [K01915; EC 6.3.1.2]
KF707C_14100: glutamine synthetase type I [K01915; EC 6.3.1.2]
KF707C_16480: glutamine synthetase family protein [K01915; EC 6.3.1.2]
KF707C_17380: glutamine synthetase family protein [K01915; EC 6.3.1.2]
KF707C_1930: glutamine synthetase [K01915; EC 6.3.1.2]
KF707C_1960: glutamine synthetase family protein [K01915; EC 6.3.1.2]
KF707C_50020: periplasmic sensor signal transduction histidine kinase [K07709; EC 2.7.13.3]
KF707C_55280: sensor histidine kinase [K07709; EC 2.7.13.3]
KF707C_48870: two-component sensor CbrB [K07713]
KF707C_49530: sigma-54 dependent transcriptional regulator [K07713]
KF707C_49700: nitrogen regulation protein NR(I) [K07714]
KF707C_50010: nitrogen regulation protein NR(I) [K07714]
KF707C_31480: short chain fatty acids transporter [K02106]
KF707C_32490: 3-ketoacyl-CoA thiolase [K00626; EC 2.3.1.9]
KF707C_33270: 3-ketoacyl-CoA thiolase [K00626; EC 2.3.1.9]
KF707C_37900: 3-ketoacyl-CoA thiolase [K00626; EC 2.3.1.9]
KF707C_38300: 3-ketoacyl-CoA thiolase [K00626; EC 2.3.1.9]
KF707C_48970: 3-ketoacyl-CoA thiolase [K00626; EC 2.3.1.9]
KF707C_50680: 3-ketoacyl-CoA thiolase [K00626; EC 2.3.1.9]
KF707C_12010: 3-ketoacyl-CoA thiolase [K00626; EC 2.3.1.9]
KF707C_12120: 3-ketoacyl-CoA thiolase [K00626; EC 2.3.1.9]
KF707C_20930: 3-ketoacyl-CoA thiolase [K00626; EC 2.3.1.9]
KF707C_23020: 3-ketoacyl-CoA thiolase [K00626; EC 2.3.1.9]
KF707C_25210: acetyl-CoA C-acyltransferase [K00626; EC 2.3.1.9]
KF707C_54020: signal transduction histidine kinase regulating C4-dicarboxylate transport system [K10125; EC 2.7.13.3]
KF707C_56700: C4-dicarboxylate transport sensor protein [K10125; EC 2.7.13.3]
KF707C_54030: C4-dicarboxylate transport transcriptional regulatory protein [K10126]
KF707C_56710: C4-dicarboxylate transport transcriptional regulatory protein [K10126]
KF707C_37140: aerobic C4-dicarboxylate transporter for fumarate, L-malate, D-malate, succunate, aspartate [K11103]
KF707C_7160: probable dicarboxylate transporter [K11103]
KF707C_8660: two-component sensor PilS [K02668; EC 2.7.13.3]
KF707C_8650: type IV fimbriae expression regulatory protein PilR [K02667]
KF707C_9550: RNA polymerase sigma-54 factor RpoN [K03092]
KF707C_8890: type IV pilin PilA [K02650]
KF707C_840: sensory box histidine kinase [K11383; EC 2.7.13.3]
KF707C_850: alginate biosynthesis transcriptional regulatory protein [K11384]
KF707C_42760: chemotaxis protein methyltransferase CheR [K00575; EC 2.1.1.80]
KF707C_17460: chemotaxis protein methyltransferase CheR [K00575; EC 2.1.1.80]
KF707C_26230: methyl-accepting chemotaxis protein [K03406]
KF707C_26250: methyl-accepting chemotaxis protein [K03406]
KF707C_28740: methyl-accepting chemotaxis protein [K03406]
KF707C_30770: methyl-accepting chemotaxis protein [K03406]
KF707C_37570: methyl-accepting chemotaxis sensory transducer [K03406]
KF707C_38340: methyl-accepting chemotaxis transducer [K03406]
KF707C_40580: methyl-accepting chemotaxis protein I [K03406]
KF707C_40750: methyl-accepting chemotaxis protein [K03406]
KF707C_42710: methyl-accepting chemotaxis protein [K03406]
KF707C_42750: methyl-accepting chemotaxis protein I [K03406]
KF707C_42850: methyl-accepting chemotaxis protein [K03406]
KF707C_43260: methyl-accepting chemotaxis protein [K03406]
KF707C_45950: methyl-accepting chemotaxis protein [K03406]
KF707C_46820: methyl-accepting chemotaxis protein I [K03406]
KF707C_47650: methyl-accepting chemotaxis protein [K03406]
KF707C_50980: methyl-accepting chemotaxis protein [K03406]
KF707C_8980: methyl-accepting chemotaxis protein I [K03406]
KF707C_11480: chemotactic transducer [K03406]
KF707C_20840: hypothetical protein [K03406]
KF707C_21310: methyl-accepting chemotaxis protein [K03406]
KF707C_22800: methyl-accepting chemotaxis protein I [K03406]
KF707C_23670: methyl-accepting chemotaxis protein [K03406]
KF707C_25180: methyl-accepting chemotaxis protein [K03406]
KF707C_28400: methyl-accepting chemotaxis protein [K03776]
KF707C_36700: aerotaxis receptor, putative [K03776]
KF707C_41440: methyl-accepting chemotaxis protein [K03776]
KF707C_890: aerotaxis sensor receptor protein [K03776]
KF707C_18790: aerotaxis receptor Aer [K03776]
KF707C_39810: positive regulator of CheA protein activity [K03408]
KF707C_39820: CheW domain protein [K03408]
KF707C_42740: positive regulator of CheA protein activity [K03408]
KF707C_39870: signal transduction histidine kinase CheA [K03407; EC 2.7.13.3]
KF707C_42730: signal transduction histidine kinase CheA [K03407; EC 2.7.13.3]
KF707C_39890: chemotaxis regulator - transmits chemoreceptor signals to flagelllar motor components CheY [K03413]
KF707C_42720: chemotaxis regulator-transmits chemoreceptor signals to flagelllar motor components CheY [K03413]
KF707C_39860: chemotaxis response regulator protein-glutamate methylesterase CheB [K03412; EC 3.1.1.61, 3.5.1.44]
KF707C_42780: chemotaxis response regulator protein-glutamate methylesterase CheB [K03412; EC 3.1.1.61, 3.5.1.44]
KF707C_34600: chemotaxis protein CheV [K03415]
KF707C_17450: chemotaxis protein CheV [K03415]
KF707C_3100: chemotaxis protein methyltransferase CheR [K02661]
KF707C_3090: type IV pilus biogenesis protein PilJ [K02660]
KF707C_3080: type IV pili signal transduction protein PilI [K02659]
KF707C_3110: still frameshift probable component of chemotactic signal transduction system [K06596]
KF707C_3060: twitching motility protein PilG [K02657]
KF707C_3070: twitching motility protein PilH [K02658]
KF707C_3120: chemotaxis response regulator protein-glutamate methylesterase CheB [K06597]
KF707C_3130: chemotaxis signal transduction protein [K06598]
KF707C_45830: probable protein methyltransferase [K13486]
KF707C_45850: methyl-accepting chemotaxis protein I [K13487]
KF707C_45840: chemotaxis signal transduction protein [K13488]
KF707C_45820: chemotaxis signal transduction protein [K13489]
KF707C_45810: sensor histidine kinase/response regulator [K13490]
KF707C_45800: probable methylesterase [K13491; EC 3.1.1.61]
KF707C_45790: diguanylate cyclase (GGDEF domain) with PAS/PAC sensor [K11444; EC 2.7.7.65]
KF707C_36410: TRAP-type C4-dicarboxylate transport system [K11688]
KF707C_36420: TRAP-type transport system [K11689]
KF707C_36430: TRAP-type C4-dicarboxylate transport system [K11690]
KF707C_22150: TRAP-type C4-dicarboxylate transport system [K11690]
KF707C_16460: DNA-binding response regulator [K14987]
KF707C_40150: flagellar regulatory protein FleQ [K10941]
KF707C_40140: flagellar sensor histidine kinase FleS [K10942; EC 2.7.13.3]
KF707C_40130: flagellar regulatory protein FleQ [K10943]
KF707C_39010: signal transduction histidine kinase regulating C4-dicarboxylate transport system [K17060; EC 2.7.13.3]
KF707C_39020: two component, Sigma-54 Specific [K17061]
KF707C_39000: glutamate Aspartate transport ATP-binding protein GltL [K10004; EC 7.4.2.1]
KF707C_38990: glutamate Aspartate transport system permease protein GltK [K10002]
KF707C_38980: glutamate Aspartate transport system permease protein GltJ [K10003]
KF707C_38970: glutamate Aspartate periplasmic binding protein precursor GltI [K10001]
KF707C_5240: cyclic AMP receptor protein [K10914]
KF707C_1300: transcriptional regulator [K10914]
KF707C_33580: glutaminase [K01425; EC 3.5.1.2]
KF707C_9320: sensor histidine kinase PrrB [K15011; EC 2.7.13.3]
KF707C_9330: Dna binding response regulator PrrA [K15012]
KF707C_9850: ubiquinol-cytochrome c reductase iron-sulfur subunit [K00411; EC 7.1.1.8]
KF707C_9860: ubiquinol--cytochrome c reductase [K00412]
KF707C_9870: ubiquinol cytochrome c oxidoreductase [K00413]
KF707C_30360: cytochrome c2 [K08738]
KF707C_37290: ABC-type amino acid transport, signal transduction systems [K08738]
KF707C_18670: cytochrome c oxidase subunit CcoN [K00404; EC 7.1.1.9]
KF707C_18710: cytochrome c oxidase subunit CcoN [K00404; EC 7.1.1.9]
KF707C_18660: cytochrome c oxidase subunit CcoO [K00405]
KF707C_18700: cytochrome c oxidase subunit CcoO [K00405]
KF707C_18650: cytochrome c oxidase subunit CcoQ [K00407]
KF707C_18690: cytochrome c oxidase subunit CcoQ [K00407]
KF707C_18640: cytochrome c oxidase subunit CcoP [K00406]
KF707C_18680: cytochrome c oxidase subunit CcoP [K00406]
KF707C_8100: putative Cytochrome bd2 [K00425; EC 7.1.1.7]
KF707C_8110: putative Cytochrome bd2 [K00426; EC 7.1.1.7]
KF707C_52300: type I secretion outer membrane protein [K12340]
KF707C_42900: PhcB protein [K19620]
KF707C_34130: low molecular weight protein tyrosine phosphatase [K25307; EC 3.1.3.48]
KF707C_46950: sigma factor, ECF subfamily [K23514]
KF707C_23740: RNA polymerase sigma-70 factor [K23514]
KF707C_6030: RNA polymerase sigma-70 factor, ECF subfamily [K23514]
KF707C_46960: iron siderophore sensor protein [K07165]
KF707C_6020: iron siderophore sensor protein [K07165]
KF707C_14830: iron siderophore sensor protein [K07165]
KF707C_1680: iron siderophore sensor protein [K07165]
KF707C_22610: antisigma transmembrane sensor FpvR [K07165]
KF707C_23730: Fe2+-dicitrate sensor, membrane component [K07165]
KF707C_24720: iron siderophore sensor protein [K07165]
KF707C_23610: sensor histidine kinase/response regulator [K20973; EC 2.7.13.3]
KF707C_33740: sensor histidine kinase [K20974; EC 2.7.13.3]
KF707C_28940: sensory box histidine kinase/response regulator [K20975; EC 2.7.13.3]
KF707C_40040: Hpt domain protein [K20976]
KF707C_40050: serine phosphatase RsbU [K20977]
KF707C_40060: anti-sigma F factor antagonist [K20978]
KF707C_17430: negative regulator of flagellin synthesis FlgM [K02398]

Compounds on the reference map, across all species
Oxygen; Orthophosphate; L-Glutamate; D-Glucose; Manganese; Oxaloacetate; Zinc cation; Succinate; L-Aspartate; L-Glutamine; Copper; Nitrite; D-Glucose 6-phosphate; Fumarate; (S)-Malate; Citrate; Acetoacetate; CO; Potassium cation; Nitrate; Hydrogen; Nickel; Magnesium cation; Ubiquinone; Nitric oxide; L-Noradrenaline; Nitrogen; L-Adrenaline; Menaquinone; L-Fucose; Trimethylamine N-oxide; Bacitracin; Tetrathionate; (3R)-3-Hydroxydodecanoyl-[acyl-carrier protein]; 2-Demethylmenaquinone; Fe-enterobactin; Vancomycin; Lead; Polymyxin B; N-(3-(S)-Hydroxybutyryl)homoserine lactone; 3-Hydroxy-palmitic acid methyl ester; Ramoplanin A2; Colistin sulfate; Fe3+; AI-2; 3',5'-Cyclic diGMP; CAI-1; 12-Methyltetradecanoic acid; cis-11-Methyl-2-dodecenoic acid; AIP-1; CSP; AIP-2; AIP-3; AIP-4; AgrD1 peptide

Related pathways
Oxidative phosphorylation; Peptidoglycan biosynthesis; Nitrogen metabolism; Bacterial chemotaxis; Flagellar assembly; Bacterial secretion system
